Pyrimidine metabolism - Carnobacterium sp. 17-4
KEGG pathway crn00240
Organism: Carnobacterium sp. 17-4 (Prokaryotes > Bacteria > Bacilli > Carnobacterium)
Projected from a reference pathway through KEGG orthologs, so not all of it need apply to this organism.
Class: Metabolism > Nucleotide metabolism

[Pyrimidine deoxyribonucleotide biosynthesis, UDP => dTTP (module M00938, complete in this genome)]
Step 1: UDP => dUDP. dUDP + Thioredoxin disulfide + H2O <=> Thioredoxin + UDP (R02018, EC 1.17.4.1). Catalysed by ribonucleoside-diphosphate reductase alpha chain: nrdA (CAR_c02680), nrdE1 (CAR_c13040), nrdE2 (CAR_c22630); ribonucleoside-diphosphate reductase beta chain: nrdF1 (CAR_c13030), nrdF2 (CAR_c22640), nrdF3 (CAR_c22650).
Step 2: dUDP <=> dUTP. ATP + dUDP <=> ADP + dUTP (R02331, EC 2.7.4.6). Catalysed by nucleoside-diphosphate kinase: ndk (CAR_c18240).
Step 3: dUTP => dUMP. dUTP + H2O <=> dUMP + Diphosphate (R02100, EC 3.6.1.23). Catalysed by dUTP diphosphatase: yosS (CAR_c24830).
Step 4: dUMP => dTMP. dUMP + 5,10-Methylenetetrahydrofolate <=> Dihydrofolate + dTMP (R02101, EC 2.1.1.45). Catalysed by thymidylate synthase: thyB1 (CAR_c10550).
Step 5: dTMP => dTDP. ATP + dTMP <=> ADP + dTDP (R02094, EC 2.7.4.9). Catalysed by dTMP kinase: tmk (CAR_c02500).
Step 6: dTDP <=> dTTP. ATP + dTDP <=> ADP + dTTP (R02093, EC 2.7.4.6). Catalysed by nucleoside-diphosphate kinase: ndk.

[Pyrimidine ribonucleotide biosynthesis, UMP => UDP/UTP,CDP/CTP (module M00052, complete in this genome)]
Step 1: UMP <=> UDP. ATP + UMP <=> ADP + UDP (R00158, EC 2.7.4.22). Catalysed by uridylate kinase: pyrH (CAR_c10770).
Step 2: UDP <=> UTP. ATP + UDP <=> ADP + UTP (R00156, EC 2.7.4.6). Catalysed by nucleoside-diphosphate kinase: ndk.
Step 3: UTP => CTP. ATP + UTP + Ammonia <=> ADP + Orthophosphate + CTP (R00571, EC 6.3.4.2). Catalysed by CTP synthase: pyrG (CAR_c02950). Alternatively: ATP + UTP + L-Glutamine + H2O <=> ADP + Orthophosphate + CTP + L-Glutamate (R00573, EC 6.3.4.2). Catalysed by CTP synthase: pyrG.
Step 4: CTP <=> CDP. ATP + CDP <=> ADP + CTP (R00570, EC 2.7.4.6). Catalysed by nucleoside-diphosphate kinase: ndk.

[Deoxyribonucleotide biosynthesis, ADP/GDP/CDP/UDP => dATP/dGTP/dCTP/dUTP (module M00053, complete in this genome)]
Step 1: ADP => dADP. dADP + Thioredoxin disulfide + H2O <=> Thioredoxin + ADP (R02017, EC 1.17.4.1). Catalysed by ribonucleoside-diphosphate reductase alpha chain: nrdA, nrdE1, nrdE2; ribonucleoside-diphosphate reductase beta chain: nrdF1, nrdF2, nrdF3.
Step 2: dADP => dATP. ATP + dADP <=> ADP + dATP (R01137, EC 2.7.4.6). Catalysed by nucleoside-diphosphate kinase: ndk.
Step 3: New starting compound: GDP => dGDP. dGDP + Thioredoxin disulfide + H2O <=> GDP + Thioredoxin (R02019, EC 1.17.4.1). Catalysed by ribonucleoside-diphosphate reductase alpha chain: nrdA, nrdE1, nrdE2; ribonucleoside-diphosphate reductase beta chain: nrdF1, nrdF2, nrdF3.
Step 4: dGDP => dGTP. ATP + dGDP <=> ADP + dGTP (R01857, EC 2.7.4.6). Catalysed by nucleoside-diphosphate kinase: ndk.
Step 5: New starting compound: CDP => dCDP. dCDP + Thioredoxin disulfide + H2O <=> Thioredoxin + CDP (R02024, EC 1.17.4.1). Catalysed by ribonucleoside-diphosphate reductase alpha chain: nrdA, nrdE1, nrdE2; ribonucleoside-diphosphate reductase beta chain: nrdF1, nrdF2, nrdF3.
Step 6: dCDP <=> dCTP. ATP + dCDP <=> ADP + dCTP (R02326, EC 2.7.4.6). Catalysed by nucleoside-diphosphate kinase: ndk.
Step 7: New starting compound: UDP => dUDP. Reaction R02018 (nrdA, nrdE1, nrdE2, nrdF1, nrdF2, nrdF3), as in step 1 of module M00938.
Step 8: dUDP <=> dUTP. Reaction R02331 (ndk), as in step 2 of module M00938.

[De novo pyrimidine biosynthesis, glutamine (+ PRPP) => UMP (module M00051, partly present)]
Step 1: L-Glutamine => Carbamoyl phosphate. 2 ATP + L-Glutamine + HCO3- + H2O <=> 2 ADP + Orthophosphate + L-Glutamate + Carbamoyl phosphate (R00575, EC 6.3.5.5). Catalysed by carbamoyl-phosphate synthase large subunit: carB (CAR_c12150); carbamoyl-phosphate synthase small subunit: carA (CAR_c12140).
Step 2: Carbamoyl phosphate => N-Carbamoyl-L-aspartate. Carbamoyl phosphate + L-Aspartate <=> Orthophosphate + N-Carbamoyl-L-aspartate (R01397, EC 2.1.3.2). Catalysed by aspartate carbamoyltransferase catalytic subunit: pyrB (CAR_c12120).
Step 3: N-Carbamoyl-L-aspartate <=> (S)-Dihydroorotate. (S)-Dihydroorotate + H2O <=> N-Carbamoyl-L-aspartate (R01993, EC 3.5.2.3). Catalysed by dihydroorotase: pyrC (CAR_c12130).
Step 4: (S)-Dihydroorotate <=> Orotate. (S)-Dihydroorotate + NAD+ <=> Orotate + H+ + NADH (R01869, EC 1.3.1.14). Catalysed by dihydroorotate dehydrogenase (NAD+) catalytic subunit: pyrD (CAR_c12160).
Step 5: Orotate + 5-Phospho-alpha-D-ribose 1-diphosphate <=> Orotidine 5'-phosphate. Orotidine 5'-phosphate + Diphosphate <=> Orotate + 5-Phospho-alpha-D-ribose 1-diphosphate (R01870, EC 2.4.2.10). Catalysed by orotate phosphoribosyltransferase: pyrE (CAR_c12180).
Step 6: Orotidine 5'-phosphate => UMP. Orotidine 5'-phosphate <=> UMP + CO2 (R00965, EC 4.1.1.23). Catalysed by orotidine-5'-phosphate decarboxylase: pyrF (CAR_c12170).

[Further reactions]
  Uracil => UMP. UMP + Diphosphate <=> Uracil + 5-Phospho-alpha-D-ribose 1-diphosphate (R00966, EC 2.4.2.9). Catalysed by uracil phosphoribosyltransferase: upp (CAR_c17030); pyrimidine operon attenuation protein / uracil phosphoribosyltransferase: pyrR (CAR_c12110).
  Uridine => UMP. ATP + Uridine <=> ADP + UMP (R00964, EC 2.7.1.48). Catalysed by uridine kinase: udk1 (CAR_c08730), udk2 (CAR_c21030).
  Uridine => UMP. UTP + Uridine <=> UDP + UMP (R00967). Catalysed by uridine kinase: udk1, udk2.
  Uridine => UMP. GTP + Uridine <=> GDP + UMP (R00968, EC 2.7.1.48). Catalysed by uridine kinase: udk1, udk2.
  Uridine => UMP. ITP + Uridine <=> IDP + UMP (R00970). Catalysed by uridine kinase: udk1, udk2.
  Uridine <=> Uracil. Uridine + Orthophosphate <=> Uracil + alpha-D-Ribose 1-phosphate (R01876, EC 2.4.2.2). Catalysed by pyrimidine-nucleoside phosphorylase: pdp (CAR_c18520).
  Uridine => UMP. dGTP + Uridine <=> dGDP + UMP (R01880). Catalysed by uridine kinase: udk1, udk2.
  Uridine => UMP. dTTP + Uridine <=> dTDP + UMP (R02097). Catalysed by uridine kinase: udk1, udk2.
  Uridine => UMP. dCTP + Uridine <=> dCDP + UMP (R02327). Catalysed by uridine kinase: udk1, udk2.
  Uridine => UMP. dUTP + Uridine <=> dUDP + UMP (R02332). Catalysed by uridine kinase: udk1, udk2.
  dUMP => dUDP. ATP + dUMP <=> ADP + dUDP (R02098, EC 2.7.4.9). Catalysed by dTMP kinase: tmk.
  Deoxyuridine => dUMP. ATP + Deoxyuridine <=> ADP + dUMP (R02099, EC 2.7.1.21). Catalysed by thymidine kinase: tdk (CAR_c17080).
  Deoxyuridine <=> Uracil. Deoxyuridine + Orthophosphate <=> Uracil + 2-Deoxy-D-ribose 1-phosphate (R02484, EC 2.4.2.2). Catalysed by pyrimidine-nucleoside phosphorylase: pdp.
  Thymidine => dTMP. ATP + Thymidine <=> ADP + dTMP (R01567, EC 2.7.1.21). Catalysed by thymidine kinase: tdk.
  Thymidine <=> Thymine + 2-Deoxy-D-ribose 1-phosphate. Thymidine + Orthophosphate <=> Thymine + 2-Deoxy-D-ribose 1-phosphate (R01570, EC 2.4.2.2). Catalysed by pyrimidine-nucleoside phosphorylase: pdp.
  UTP => dUTP. UTP + Formate <=> dUTP + CO2 + H2O (R11635, EC 1.1.98.6). Catalysed by ribonucleoside-triphosphate reductase (formate): nrdD (CAR_c02320).
  Cytosine => Uracil. Cytosine + H2O <=> Uracil + Ammonia (R00974, EC 3.5.4.1). Catalysed by cytosine/creatinine deaminase: atzC (CAR_c00490).
  Cytosine <=> Cytidine. Cytidine + Orthophosphate <=> Cytosine + alpha-D-Ribose 1-phosphate (R02296, EC 2.4.2.2). Catalysed by pyrimidine-nucleoside phosphorylase: pdp.
  Cytidine => CMP. ATP + Cytidine <=> ADP + CMP (R00513, EC 2.7.1.48). Catalysed by uridine kinase: udk1, udk2.
  Cytidine => CMP. UTP + Cytidine <=> UDP + CMP (R00516). Catalysed by uridine kinase: udk1, udk2.
  CMP <=> CDP. ATP + CMP <=> ADP + CDP (R00512, EC 2.7.4.25). Catalysed by CMP/dCMP kinase: cmk (CAR_c10270).
  dCMP => dUMP. dCMP + H2O <=> dUMP + Ammonia (R01663, EC 3.5.4.12). Catalysed by dCMP deaminase: comEB (CAR_c09350).
  dCMP <=> dCDP. ATP + dCMP <=> ADP + dCDP (R01665, EC 2.7.4.25). Catalysed by CMP/dCMP kinase: cmk.
  2'-Deoxy-5-hydroxymethylcytidine-5'-diphosphate => 2'-Deoxy-5-hydroxymethylcytidine-5'-triphosphate. 2'-Deoxy-5-hydroxymethylcytidine-5'-diphosphate + ATP <=> 2'-Deoxy-5-hydroxymethylcytidine-5'-triphosphate + ADP (R00139, EC 2.7.4.6). Catalysed by nucleoside-diphosphate kinase: ndk.
  Deoxycytidine => Deoxyuridine. Deoxycytidine + H2O <=> Deoxyuridine + Ammonia (R02485, EC 3.5.4.5). Catalysed by cytidine deaminase: CAR_c11780.
  Cytidine => CMP. GTP + Cytidine <=> GDP + CMP (R00517, EC 2.7.1.48). Catalysed by uridine kinase: udk1, udk2.
  Cytidine => CMP. dATP + Cytidine <=> dADP + CMP (R01548). Catalysed by uridine kinase: udk1, udk2.
  Cytidine => Uridine. Cytidine + H2O <=> Uridine + Ammonia (R01878, EC 3.5.4.5). Catalysed by cytidine deaminase: CAR_c11780.
  Cytidine => CMP. dGTP + Cytidine <=> dGDP + CMP (R02091). Catalysed by uridine kinase: udk1, udk2.
  Cytidine => CMP. dCTP + Cytidine <=> dCDP + CMP (R02371). Catalysed by uridine kinase: udk1, udk2.
  Cytidine => CMP. dUTP + Cytidine <=> dUDP + CMP (R02372). Catalysed by uridine kinase: udk1, udk2.
  CTP => dCTP. CTP + Formate <=> dCTP + CO2 + H2O (R11636, EC 1.1.98.6). Catalysed by ribonucleoside-triphosphate reductase (formate): nrdD.
  5-Methylcytosine => Thymine. 5-Methylcytosine + H2O <=> Thymine + Ammonia (R01411, EC 3.5.4.1). Catalysed by cytosine/creatinine deaminase: atzC.
  2',3'-Cyclic UMP => 3'-UMP. 2',3'-Cyclic UMP + H2O <=> 3'-UMP (R03538, EC 3.1.4.16). Catalysed by 2',3'-cyclic-nucleotide 2'-phosphodiesterase / 3'-nucleotidase: yfkN (CAR_c20680); 2',3'-cyclic-nucleotide 2'-phosphodiesterase: ymdB (CAR_c06870).
  3'-UMP => Uridine. 3'-UMP + H2O <=> Uridine + Orthophosphate (R01877, EC 3.1.3.6). Catalysed by 2',3'-cyclic-nucleotide 2'-phosphodiesterase / 3'-nucleotidase: yfkN.
  2',3'-Cyclic CMP => 3'-CMP. 2',3'-Cyclic CMP + H2O <=> 3'-CMP (R03929, EC 3.1.4.16). Catalysed by 2',3'-cyclic-nucleotide 2'-phosphodiesterase / 3'-nucleotidase: yfkN; 2',3'-cyclic-nucleotide 2'-phosphodiesterase: ymdB.
  3'-CMP => Cytidine. 3'-CMP + H2O <=> Cytidine + Orthophosphate (R02370, EC 3.1.3.6). Catalysed by 2',3'-cyclic-nucleotide 2'-phosphodiesterase / 3'-nucleotidase: yfkN.

[Modules complete in this genome]
  Pyrimidine ribonucleotide biosynthesis, UMP => UDP/UTP,CDP/CTP (M00052)
  Deoxyribonucleotide biosynthesis, ADP/GDP/CDP/UDP => dATP/dGTP/dCTP/dUTP (M00053)
  Pyrimidine deoxyribonucleotide biosynthesis, UDP => dTTP (M00938)
